Pathway: IgSF CAM signaling - Trifolium pratense (red clover)
KEGG pathway tpra04517
Organism: Trifolium pratense (red clover) (Eukaryotes > Plants > Eudicots > Pea family)
Projected from a reference pathway through KEGG orthologs, so not all of it need apply to this organism.

Genes:
123910499: shaggy-related protein kinase kappa [K03083; EC 2.7.11.26]
123910763: shaggy-related protein kinase kappa [K03083; EC 2.7.11.26]
123884708: mitogen-activated protein kinase kinase 6 [K04368; EC 2.7.12.2]
123921898: mitogen-activated protein kinase homolog NTF6-like [K04371; EC 2.7.11.24]
123882376: rac-like GTP-binding protein RHO1 [K04392]
123897420: rac-like GTP-binding protein RAC2 [K04392]
123897444: rac-like GTP-binding protein RAC2 [K04392]
123883399: actin related protein 2/3 complex, subunit 5 [K05754]
123914198: actin related protein 2/3 complex, subunit 4 [K05755]
123881901: actin related protein 2/3 complex, subunit 3 [K05756]
123917188: actin related protein 2/3 complex, subunit 1A/1B [K05757]
123909024: afadin- and alpha-actinin-binding protein-like [K06085]
123917943: 3-phosphoinositide-dependent protein kinase 2-like [K06276; EC 2.7.11.1]
123882077: tubulin alpha chain [K07374]
123887434: tubulin alpha-3 chain-like isoform X1 [K07374]
123890093: tubulin alpha-5 chain-like [K07374]
123893642: tubulin alpha-1 chain [K07374]
123903995: tubulin alpha-2 chain-like isoform X1 [K07374]
123909983: tubulin alpha-2 chain-like isoform X1 [K07374]
123914153: tubulin alpha-5 chain [K07374]
123921005: tubulin alpha-1 chain [K07374]
123881525: tubulin beta-2 chain-like [K07375]
123881526: tubulin beta-2 chain [K07375]
123888763: tubulin beta-3 chain [K07375]
123893735: tubulin beta chain [K07375]
123896835: tubulin beta chain [K07375]
123913790: tubulin beta chain-like [K07375]
123915843: tubulin beta chain-like [K07375]
123915955: tubulin beta-1 chain [K07375]
123919431: tubulin beta-1 chain [K07375]
123922430: tubulin beta-1 chain [K07375]
123897765: dynein light chain 2, cytoplasmic [K10418]
123899088: dynein light chain LC6, flagellar outer arm-like [K10418]
123921864: uncharacterized protein LOC123921864 [K10418]
123891437: actin-related protein 2 [K17260]
123917042: actin-related protein 3 [K18584]
